Organism: Acromyrmex charruanus. Proteins placed by automatic annotation (unreviewed entries).

Other members. Genes: Coq9 (G6Z76_0000311, A0A836JX65)

Pathway: ubiquinone biosynthesis (cofactor biosynthesis) in Acromyrmex charruanus.
